Organism: Thalassococcus S3, genome GCF_004216475.1 (Alphaproteobacteria); 15 of 25 orthologous groups of one pathway present.

- TssA, Type VI secretion system cap component TssA/VasJ/EvfE, contains ImpA_N domain (COG3515): CFI11_RS14690 (WP_130407220.1, 346 aa), CFI11_RS22570 (WP_130409732.1, 341 aa)
- TssB, Type VI secretion system sheath component TssB/VipA/Hcp2 (COG3516): CFI11_RS14695 (WP_130407222.1, 171 aa), CFI11_RS22565 (WP_217358810.1, 183 aa)
- TssC, Type VI secretion system sheath component TssC/VipB (COG3517): CFI11_RS14700 (WP_130407224.1, 492 aa), CFI11_RS14705 (WP_130407226.1, 469 aa), CFI11_RS22560 (WP_130409730.1, 502 aa)
- TssD, Type VI secretion system tube protein TssD/Hcp (COG3157): CFI11_RS14680 (WP_130407216.1, 158 aa), CFI11_RS22555 (WP_130409729.1, 176 aa)
- TssE, Type VI secretion system baseplate component TssE (COG3518): CFI11_RS14715 (WP_165390271.1, 163 aa), CFI11_RS22550 (WP_217358739.1, 161 aa)
- TssF, Type VI secretion system baseplate component TssF/VasA (COG3519): CFI11_RS14720 (WP_165390272.1, 592 aa), CFI11_RS22545 (WP_130409727.1, 624 aa)
- TssG, Type VI secretion system baseplate component TssG (COG3520): CFI11_RS14725 (WP_130407234.1, 334 aa), CFI11_RS22540 (WP_130409726.1, 356 aa)
- TssI, Type VI secretion system spike component VgrG/TssI (COG3501): CFI11_RS03110 (WP_165390179.1, 185 aa), CFI11_RS03120 (WP_130402967.1, 113 aa), CFI11_RS15895 (WP_165390288.1, 754 aa), CFI11_RS20775 (WP_130409411.1, 704 aa), CFI11_RS22525 (WP_130409723.1, 669 aa)
- TssK, Type VI secretion system baseplate component TssK/ImpJ/VasE (COG3522): CFI11_RS14735 (WP_130407239.1, 443 aa), CFI11_RS22495 (WP_130409718.1, 445 aa)
- TssL, Type VI secretion system membrane component TssL/VasF/DotU (COG3455): CFI11_RS14740 (WP_130407241.1, 485 aa), CFI11_RS22505 (WP_130410129.1, 439 aa)
- TssM, Type VI secretion system membrane component TssM/ImcF/VasK (COG3523): CFI11_RS14745 (WP_130407243.1, 1151 aa), CFI11_RS22510 (WP_130409720.1, 1203 aa)
- Fha1, Type VI secretion system component, contains N-terminal FHA domain (COG3456): CFI11_RS14730 (WP_130407237.1, 404 aa), CFI11_RS22500 (WP_130409719.1, 489 aa)
- TagF, Type VI secretion system regulator TagF/ImpM/SciT (COG3913): CFI11_RS14750 (WP_165390273.1, 445 aa), CFI11_RS22515 (WP_165390380.1, 258 aa)
- TagJ, Type VI secretion system component TagJ/ImpE (COG4455): CFI11_RS14710 (WP_130407228.1, 264 aa)
- TagO, Type VI secretion system-associated protein TagO/VasI/EvfG (COG6040): CFI11_RS21695 (WP_130409574.1, 427 aa)
Not found in this genome: TssJ (COG3521), TssN (COG6047), TssO (COG6048), PAAR (COG4104), Tai4 (COG6045), Tsi6 (COG6042), Tsi6 (COG6043), TsiV (COG6046), Tae4 (COG6044), VasL (COG6041)

Pathway or system: Type VI secretion system.
